Complex: Predicted complex ANGEL2-LSM14A-PRMT1-PRMT8
Organism: Homo sapiens
Complex Portal accession: CPX-18100

Components:
ANGEL2 (RNA 2',3'-cyclic phosphatase ANGEL2, UniProt Q5VTE6)
LSM14A (Protein LSM14 homolog A, UniProt Q8ND56)
PRMT1 (Protein arginine N-methyltransferase 1, UniProt Q99873)
PRMT8 (Protein arginine N-methyltransferase 8, UniProt Q9NR22)

hu.MAP: huMAP3_09047.1
Evidence: machine learning method evidence used in automatic assertion (ECO:0008004)